Organism: Mixta gaviniae DSM 22758, genome GCF_002953195.1 (Gammaproteobacteria); 10 of 12 orthologous groups of one pathway present.

- RlmE, 23S rRNA U2552 (ribose-2'-O)-methylase RlmE/FtsJ (COG0293; EC 2.1.1.166): C2E15_RS02715 (WP_038628759.1, 209 aa)
  uridine(2552) in 23S rRNA + S-adenosyl-L-methionine = 2'-O-methyluridine(2552) in 23S rRNA + S-adenosyl-L-homocysteine + H(+)
- RlmF, 23S rRNA A1618 N6-methylase RlmF (COG3129; EC 2.1.1.181): C2E15_RS07230 (WP_104956768.1, 311 aa)
  adenosine(1618) in 23S rRNA + S-adenosyl-L-methionine = N(6)-methyladenosine(1618) in 23S rRNA + S-adenosyl-L-homocysteine + H(+)
- RlmH, 23S rRNA pseudoU1915 N3-methylase RlmH (COG1576; EC 2.1.1.177): C2E15_RS06420 (WP_038627459.1, 156 aa)
  pseudouridine(1915) in 23S rRNA + S-adenosyl-L-methionine = N(3)-methylpseudouridine(1915) in 23S rRNA + S-adenosyl-L-homocysteine + H(+)
- RlmJ, 23S rRNA A2030 N6-methylase RlmJ (COG2961; EC 2.1.1.266): C2E15_RS01280 (WP_104955802.1, 280 aa)
  adenosine(2030) in 23S rRNA + S-adenosyl-L-methionine = N(6)-methyladenosine(2030) in 23S rRNA + S-adenosyl-L-homocysteine + H(+)
- RlmK, 23S rRNA G2069 N7-methylase RlmK or C1962 C5-methylase RlmI (COG1092; EC 2.1.1.264): C2E15_RS07785 (WP_104956861.1, 703 aa), C2E15_RS07880 (WP_104956879.1, 396 aa)
  guanosine(2069) in 23S rRNA + S-adenosyl-L-methionine = N(2)-methylguanosine(2069) in 23S rRNA + S-adenosyl-L-homocysteine + H(+)
- RlmL, 23S rRNA G2445 N2-methylase RlmL (COG0116; EC 2.1.1.173): C2E15_RS07785 (WP_104956861.1, 703 aa)
  guanosine(2445) in 23S rRNA + S-adenosyl-L-methionine = N(2)-methylguanosine(2445) in 23S rRNA + S-adenosyl-L-homocysteine + H(+)
- RlmM, 23S rRNA C2498 (ribose-2'-O)-methylase RlmM (COG2933; EC 2.1.1.186): C2E15_RS16935 (WP_104958400.1, 366 aa)
  cytidine(2498) in 23S rRNA + S-adenosyl-L-methionine = 2'-O-methylcytidine(2498) in 23S rRNA + S-adenosyl-L-homocysteine + H(+)
- RlmN, 23S rRNA A2503 and tRNA A37 adenine C2-methylase RlmN (COG0820; EC 2.1.1.192): C2E15_RS15900 (WP_104958234.1, 389 aa)
  (1) adenosine(2503) in 23S rRNA + 2 reduced [2Fe-2S]-[ferredoxin] + 2 S-adenosyl-L-methionine = 2-methyladenosine(2503) in 23S rRNA + 5'-deoxyadenosine + L-methionine + 2 oxidized [2Fe-2S]-[ferredoxin] + S-adenosyl-L-homocysteine. (2) adenosine(37) in tRNA + 2 reduced [2Fe-2S]-[ferredoxin] + 2 S-adenosyl-L-methionine = 2-methyladenosine(37) in tRNA + 5'-deoxyadenosine + L-methionine + 2 oxidized [2Fe-2S]-[ferredoxin] + S-adenosyl-L-homocysteine
- RlhA, 23S rRNA C2501 and tRNA U34 5'-hydroxylation protein RlhA/YrrN/YrrO (COG0826): C2E15_RS02800 (WP_104956035.1, 292 aa), C2E15_RS02805 (WP_104956036.1, 331 aa), C2E15_RS13715 (WP_104957868.1, 460 aa)
- RluA, 23S rRNA- or tRNA-specific pseudouridine synthase RluA (COG0564; EC 5.4.99.28;EC 5.4.99.29): C2E15_RS04185 (WP_104956252.1, 239 aa), C2E15_RS08280 (WP_104956944.1, 317 aa), C2E15_RS16565 (WP_104958342.1, 326 aa), C2E15_RS16905 (WP_104958395.1, 259 aa)
  uridine(32) in tRNA = pseudouridine(32) in tRNA; uridine(746) in 23S rRNA = pseudouridine(746) in 23S rRNA
Not found in this genome: MrnC (COG1939), YhaM (COG3481)

Pathway or system: 23S rRNA modification.
